Organism: Caulochytrium protostelioides. Proteins placed by automatic annotation (unreviewed entries).

Member: protein xylosyltransferase (EC 2.4.2.26). Genes: CXG81DRAFT_21166 (A0A4P9X195), CXG81DRAFT_9487 (A0A4P9XEB1), CXG81DRAFT_23887 (A0A4P9XEB6)
  L-seryl-[protein] + UDP-alpha-D-xylose = 3-O-(beta-D-xylosyl)-L-seryl-[protein] + UDP + H(+) [RHEA:50192]

Pathway: heparan sulfate biosynthesis (glycan metabolism) in Caulochytrium protostelioides.
